Glycine, serine and threonine metabolism - Flavobacterium keumense
KEGG pathway fke00260
Organism: Flavobacterium keumense (Prokaryotes > Bacteria > Bacteroidota > Flavobacterium)
Projected from a reference pathway through KEGG orthologs, so not all of it need apply to this organism.
Only part of this genome's gene assignments is listed here.
Class: Metabolism > Amino acid metabolism

## Threonine biosynthesis, aspartate => homoserine => threonine (module M00018, complete in this genome)
1. L-Aspartate => 4-Phospho-L-aspartate. ATP + L-Aspartate <=> ADP + 4-Phospho-L-aspartate (R00480, EC 2.7.2.4). Catalysed by aspartate kinase: MG292_01660; bifunctional aspartokinase / homoserine dehydrogenase 1: thrA (MG292_04855), thrA (MG292_08070).
2. 4-Phospho-L-aspartate => L-Aspartate 4-semialdehyde. L-Aspartate 4-semialdehyde + Orthophosphate + NADP+ <=> 4-Phospho-L-aspartate + NADPH + H+ (R02291, EC 1.2.1.11). Catalysed by aspartate-semialdehyde dehydrogenase: MG292_04300.
3. L-Aspartate 4-semialdehyde <=> L-Homoserine. L-Homoserine + NAD+ <=> L-Aspartate 4-semialdehyde + NADH + H+ (R01773, EC 1.1.1.3). Catalysed by bifunctional aspartokinase / homoserine dehydrogenase 1: thrA. Alternatively: L-Homoserine + NADP+ <=> L-Aspartate 4-semialdehyde + NADPH + H+ (R01775, EC 1.1.1.3). Catalysed by bifunctional aspartokinase / homoserine dehydrogenase 1: thrA.
4. L-Homoserine => O-Phospho-L-homoserine. ATP + L-Homoserine <=> ADP + O-Phospho-L-homoserine (R01771, EC 2.7.1.39). Catalysed by homoserine kinase: MG292_08065.
5. O-Phospho-L-homoserine => L-Threonine. O-Phospho-L-homoserine + H2O <=> L-Threonine + Orthophosphate (R01466, EC 4.2.3.1). Catalysed by threonine synthase: thrC (MG292_08060).

## Serine biosynthesis, glycerate-3P => serine (module M00020, complete in this genome)
1. 3-Phospho-D-glycerate <=> 3-Phosphonooxypyruvate. 3-Phospho-D-glycerate + NAD+ <=> 3-Phosphonooxypyruvate + NADH + H+ (R01513, EC 1.1.1.95). Catalysed by D-3-phosphoglycerate dehydrogenase / 2-oxoglutarate reductase: MG292_03570, MG292_06210.
2. 3-Phosphonooxypyruvate <=> O-Phospho-L-serine. O-Phospho-L-serine + 2-Oxoglutarate <=> 3-Phosphonooxypyruvate + L-Glutamate (R04173, EC 2.6.1.52). Catalysed by phosphoserine aminotransferase: serC (MG292_06215).
3. O-Phospho-L-serine => L-Serine. O-Phospho-L-serine + H2O <=> L-Serine + Orthophosphate (R00582, EC 3.1.3.3). Catalysed by phosphoserine phosphatase: serB (MG292_01225).

## Glycine cleavage system (module M00621, complete in this genome)
1. Glycine + Lipoylprotein <=> [Protein]-S8-aminomethyldihydrolipoyllysine + CO2 (R03425, EC 1.4.4.2). Catalysed by glycine cleavage system P protein (glycine dehydrogenase): gcvP (MG292_05285).
2. [Protein]-S8-aminomethyldihydrolipoyllysine + Tetrahydrofolate <=> Dihydrolipoylprotein + 5,10-Methylenetetrahydrofolate + Ammonia (R04125, EC 2.1.2.10). Catalysed by glycine cleavage system T protein (aminomethyltransferase): gcvT (MG292_09785).
3. Dihydrolipoylprotein => Lipoylprotein. Dihydrolipoylprotein + NAD+ <=> Lipoylprotein + NADH + H+ (R03815, EC 1.8.1.4). Catalysed by dihydrolipoyl dehydrogenase: lpdA (MG292_08240), lpdA (MG292_10380).
4. From the substrate of step 2: Glycine + Tetrahydrofolate => Ammonia + 5,10-Methylenetetrahydrofolate. Glycine + Tetrahydrofolate + NAD+ <=> 5,10-Methylenetetrahydrofolate + Ammonia + CO2 + NADH + H+ (R01221, EC 1.4.1.27). Catalysed by glycine cleavage system P protein (glycine dehydrogenase): gcvP; dihydrolipoyl dehydrogenase: lpdA; glycine cleavage system T protein (aminomethyltransferase): gcvT; glycine cleavage system H protein: gcvH (MG292_01390).

## Further reactions
- Glycine <=> L-Serine. 5,10-Methylenetetrahydrofolate + Glycine + H2O <=> Tetrahydrofolate + L-Serine (R00945, EC 2.1.2.1). Catalysed by glycine hydroxymethyltransferase: MG292_09525.
- L-Serine => Pyruvate. L-Serine <=> Pyruvate + Ammonia (R00220, EC 4.3.1.17, 4.3.1.19). Catalysed by L-serine dehydratase: MG292_09180; threonine dehydratase: ilvA (MG292_00320).
- L-Serine + L-Homocysteine => L-Cystathionine. L-Serine + L-Homocysteine <=> L-Cystathionine + H2O (R01290, EC 4.2.1.22). Catalysed by cystathionine beta-synthase: MG292_09795.
- L-Threonine <=> Glycine. L-Threonine <=> Glycine + Acetaldehyde (R00751, EC 4.1.2.48). Catalysed by threonine aldolase: MG292_09815.
- Glycine <=> L-2-Amino-3-oxobutanoic acid. Acetyl-CoA + Glycine <=> CoA + L-2-Amino-3-oxobutanoic acid (R00371, EC 2.3.1.29). Catalysed by glycine C-acetyltransferase: MG292_06085.
- Glycine <=> L-Allothreonine. L-Allothreonine <=> Glycine + Acetaldehyde (R06171, EC 4.1.2.48). Catalysed by threonine aldolase: MG292_09815.
- L-Allothreonine => L-2-Amino-3-oxobutanoic acid. L-Allothreonine + NADP+ <=> L-2-Amino-3-oxobutanoic acid + NADPH + H+ (R10851, EC 1.1.1.381). Catalysed by 3-hydroxy acid dehydrogenase / malonic semialdehyde reductase: MG292_02230.
- L-Threonine => 2-Oxobutanoate. L-Threonine <=> 2-Oxobutanoate + Ammonia (R00996, EC 4.3.1.19). Catalysed by threonine dehydratase: ilvA.
- L-Serine => L-Cysteine. L-Serine + Hydrogen sulfide <=> L-Cysteine + H2O (R00891, EC 4.2.1.22). Catalysed by cystathionine beta-synthase: MG292_09795.
- L-Serine => Phosphatidylserine. CDP-diacylglycerol + L-Serine <=> CMP + Phosphatidylserine (R01800, EC 2.7.8.8). Catalysed by CDP-diacylglycerol---serine O-phosphatidyltransferase: MG292_05740.
- L-Serine => L-Tryptophan. L-Serine + Indoleglycerol phosphate <=> L-Tryptophan + D-Glyceraldehyde 3-phosphate + H2O (R02722, EC 4.2.1.20). Catalysed by tryptophan synthase alpha chain: trpA (MG292_07640); tryptophan synthase beta chain: trpB (MG292_07650).
- 2-Phospho-D-glycerate <=> 3-Phospho-D-glycerate (R01518, EC 5.4.2.12). Catalysed by 2,3-bisphosphoglycerate-independent phosphoglycerate mutase: gpmI (MG292_01045).

## Modules complete in this genome
- Serine biosynthesis, glycerate-3P => serine (M00020)
- Threonine biosynthesis, aspartate => homoserine => threonine (M00018)
- Glycine cleavage system (M00621)
